Thiamine metabolism - Sphingomonas koreensis
KEGG pathway skr00730
Organism: Sphingomonas koreensis (Prokaryotes > Bacteria > Alphaproteobacteria > Sphingomonas)
Derived from the reference map by orthology, which does not show that the pathway is active here.
Class: Metabolism > Metabolism of cofactors and vitamins

[Thiamine biosynthesis, prokaryotes, AIR (+ DXP/tyrosine) => TMP/TPP (module M00127, partly present)]
Step 1: Sulfur-carrier protein => Adenylyl-[sulfur-carrier protein]. Reaction R07459. No gene is listed for this step.
Step 2: Adenylyl-[sulfur-carrier protein] => Thiocarboxy-[sulfur-carrier protein]. Reaction R07461. No gene is listed for this step.
Step 3: New starting compound: L-Tyrosine => Iminoglycine. Reaction R10246. No gene is listed for this step.
Step 4: 1-Deoxy-D-xylulose 5-phosphate + Iminoglycine + Thiocarboxy-[sulfur-carrier protein] => 2-[(2R,5Z)-2-Carboxy-4-methylthiazol-5(2H)-ylidene]ethyl phosphate. 1-Deoxy-D-xylulose 5-phosphate + Iminoglycine + Thiocarboxy-[sulfur-carrier protein] <=> 2-[(2R,5Z)-2-Carboxy-4-methylthiazol-5(2H)-ylidene]ethyl phosphate + Sulfur-carrier protein + 2 H2O (R10247, EC 2.8.1.10). Catalysed by thiazole synthase: BRX40_14845.
Step 5: 2-[(2R,5Z)-2-Carboxy-4-methylthiazol-5(2H)-ylidene]ethyl phosphate => 2-(2-Carboxy-4-methylthiazol-5-yl)ethyl phosphate. Reaction R09977. No gene is listed for this step.
Step 6: New starting compound: Aminoimidazole ribotide => 4-Amino-2-methyl-5-(phosphooxymethyl)pyrimidine. Aminoimidazole ribotide + S-Adenosyl-L-methionine <=> 4-Amino-2-methyl-5-(phosphooxymethyl)pyrimidine + 5'-Deoxyadenosine + L-Methionine + Formate + CO (R03472, EC 4.1.99.17). Catalysed by phosphomethylpyrimidine synthase: BRX40_04575.
Step 7: 4-Amino-2-methyl-5-(phosphooxymethyl)pyrimidine => 4-Amino-5-hydroxymethyl-2-methylpyrimidine diphosphate. ATP + 4-Amino-2-methyl-5-(phosphooxymethyl)pyrimidine <=> ADP + 4-Amino-5-hydroxymethyl-2-methylpyrimidine diphosphate (R04509, EC 2.7.4.7). Catalysed by hydroxymethylpyrimidine/phosphomethylpyrimidine kinase: BRX40_02595.
Step 8: 4-Amino-5-hydroxymethyl-2-methylpyrimidine diphosphate + 2-(2-Carboxy-4-methylthiazol-5-yl)ethyl phosphate => Thiamin monophosphate. 4-Amino-5-hydroxymethyl-2-methylpyrimidine diphosphate + 2-(2-Carboxy-4-methylthiazol-5-yl)ethyl phosphate <=> Thiamin monophosphate + Diphosphate + CO2 (R10712, EC 2.5.1.3). Catalysed by thiamine-phosphate pyrophosphorylase: BRX40_03755, BRX40_11220.
Step 9: Thiamin monophosphate => Thiamin diphosphate. ATP + Thiamin monophosphate <=> ADP + Thiamin diphosphate (R00617, EC 2.7.4.16). Catalysed by thiamine-monophosphate kinase: BRX40_07815.

[Thiamine salvage pathway, HMP/HET => TMP (module M00899, partly present)]
Step 1: 5-(2-Hydroxyethyl)-4-methylthiazole => 4-Methyl-5-(2-phosphooxyethyl)thiazole. Reaction R04448. No gene is listed for this step.
Step 2: New starting compound: 4-Amino-5-hydroxymethyl-2-methylpyrimidine => 4-Amino-2-methyl-5-(phosphooxymethyl)pyrimidine. ATP + 4-Amino-5-hydroxymethyl-2-methylpyrimidine <=> ADP + 4-Amino-2-methyl-5-(phosphooxymethyl)pyrimidine (R03471, EC 2.7.1.49). Catalysed by hydroxymethylpyrimidine/phosphomethylpyrimidine kinase: BRX40_02595.
Step 3: 4-Amino-2-methyl-5-(phosphooxymethyl)pyrimidine => 4-Amino-5-hydroxymethyl-2-methylpyrimidine diphosphate. Reaction R04509 (BRX40_02595), as in step 7 of module M00127.
Step 4: 4-Amino-5-hydroxymethyl-2-methylpyrimidine diphosphate + 4-Methyl-5-(2-phosphooxyethyl)thiazole => Thiamin monophosphate. 4-Amino-5-hydroxymethyl-2-methylpyrimidine diphosphate + 4-Methyl-5-(2-phosphooxyethyl)thiazole <=> Diphosphate + Thiamin monophosphate (R03223, EC 2.5.1.3). Catalysed by thiamine-phosphate pyrophosphorylase: BRX40_03755, BRX40_11220.

[Further reactions]
  Thiamin diphosphate => Thiamin triphosphate. Thiamin diphosphate + ADP <=> Thiamin triphosphate + AMP (R11319, EC 2.7.4.3). Catalysed by adenylate kinase: BRX40_17885.
  D-Glyceraldehyde 3-phosphate + Pyruvate => 1-Deoxy-D-xylulose 5-phosphate. Pyruvate + D-Glyceraldehyde 3-phosphate <=> 1-Deoxy-D-xylulose 5-phosphate + CO2 (R05636, EC 2.2.1.7). Catalysed by 1-deoxy-D-xylulose-5-phosphate synthase: BRX40_07400.
  [Enzyme]-cysteine + L-Cysteine => [Enzyme]-S-sulfanylcysteine. [Enzyme]-cysteine + L-Cysteine <=> [Enzyme]-S-sulfanylcysteine + L-Alanine (R07460, EC 2.8.1.7). Catalysed by cysteine desulfurase: BRX40_17800, BRX40_17805.
